Organism: Cardamine hirsuta
Source: MapMan bin assignment (PLAZA 5.0)

Genes assigned to this bin (2):
- CARHR159830
- CARHR246070

MapMan bin: RNA processing > messenger ribonucleoparticle (mRNP) export > TREX-2 mRNP trafficking complex > centrin component CEN1/2
Identifier: 16.10.2.3
Parent bin: RNA processing > messenger ribonucleoparticle (mRNP) export > TREX-2 mRNP trafficking complex
